7,8-dihydroneopterin triphosphate biosynthesis in Sphaerobacter thermophilus DSM 20745

Class: Cofactor biosynthesis. Proteins placed by automatic annotation (unreviewed entries).

Sub-pathway: 7,8-dihydroneopterin triphosphate from GTP
Step 1 of 1: GTP cyclohydrolase I (EC 3.5.4.16). Genes: folE (Sthe_1920, D1C535)
  GTP + H2O = 7,8-dihydroneopterin 3'-triphosphate + formate + H(+) [RHEA:17473]
